Nitrate reduction (assimilation) in Dinoroseobacter shibae DFL 12 = DSM 16493

Class: Nitrogen metabolism. Proteins placed by automatic annotation (unreviewed entries).

Other members. Genes: nasD (Dshi_1667, A8LLN1)
